# Xanthomonas oryzae pv. oryzae ICMP3125

Carbohydrate-active enzymes of this genome, by CAZy family (locus or protein name [GenBank protein]).
Taxonomy ID: 64187
Lineage: cellular organisms; Bacteria; Pseudomonadati; Pseudomonadota; Gammaproteobacteria; Lysobacterales; Lysobacteraceae; Xanthomonas; Xanthomonas oryzae
Glycoside Hydrolases (GH) in 69 proteins; GlycosylTransferases (GT) in 41 proteins; Polysaccharide Lyases (PL) in 2 proteins; Carbohydrate Esterases (CE) in 7 proteins; Carbohydrate-Binding Modules (CBM) in 12 proteins

GH2
  DZA53_20865 [QBA12351.1]
  DZA53_10755 [QBA13026.1]
GH3
  DZA53_01905 [QBA09736.1]
  DZA53_11175 [QBA13030.1]
  DZA53_14595 [QBA13088.1]
  DZA53_10750 [QBA10934.1]
  DZA53_21895 [QBA12482.1]
  DZA53_14560 [QBA13085.1]
GH5
  DZA53_23840 [QBA12743.1]
  DZA53_23860 [QBA12745.1]
  DZA53_23850 [QBA12744.1]
GH5+CBM2
  DZA53_21330 [QBA13197.1]
GH5+CBM63
  DZA53_21440 [QBA12429.1]
GH6
  DZA53_21435 [QBA12428.1]
GH10
  DZA53_01875 [QBA09732.1]
GH12
  DZA53_05950 [QBA10290.1]
  DZA53_05960 [QBA12944.1]
GH13
  DZA53_01035 [QBA09623.1]
  DZA53_01030 (TreS) [QBA09622.1]
  DZA53_00605 (TreY) [QBA09573.1]
  DZA53_06035 [QBA10301.1]
GH15
  DZA53_18050 [QBA11951.1]
GH18
  DZA53_10770 [QBA10935.1]
GH19
  DZA53_08000 [QBA10562.1]
  DZA53_07990 [QBA10560.1]
GH23
  DZA53_16045 [QBA11665.1]
  DZA53_05685 [QBA10250.1]
  DZA53_09150 [QBA10715.1]
  DZA53_04340 [QBA12921.1]
GH28
  DZA53_15670 [QBA13102.1]
GH29
  DZA53_11025 [QBA10978.1]
  DZA53_10775 [QBA10936.1]
GH30
  DZA53_19480 [QBA12158.1]
GH31
  DZA53_16935 [QBA11786.1]
GH33
  DZA53_10645 [QBA10918.1]
GH35
  DZA53_10670 [QBA10921.1]
  DZA53_09875 (fragment) [QBA10815.1]
  DZA53_09885 (fragment) [QBA10816.1]
GH37
  DZA53_21385 (TreA) [QBA12421.1]
GH43
  DZA53_01845 [QBA09729.1]
  DZA53_09925 [QBA10823.1]
  DZA53_24040 [QBA12769.1]
GH43+CBM91
  DZA53_01910 [QBA12872.1]
GH51
  DZA53_07225 [QBA10471.1]
GH67
  DZA53_01925 [QBA09739.1]
GH73
  DZA53_12870 (FlgJ) [QBA11241.1]
GH77
  DZA53_00600 (MalQ) [QBA09572.1]
GH84
  DZA53_01125 [QBA09630.1]
GH92
  DZA53_10680 [QBA10922.1]
GH94
  DZA53_23590 [QBA13243.1]
GH98+CBM35
  DZA53_20110 [QBA12248.1]
GH103
  DZA53_23815 [QBA12741.1]
  DZA53_21035 (MltB) [QBA12374.1]
GH104
  DZA53_17055 (fragment) [QBA11804.1]
GH115
  DZA53_23585 [QBA12714.1]
GH121
  DZA53_09920 [QBA10822.1]
GH125
  DZA53_10685 [QBA10923.1]
GH144
  DZA53_13405 [QBA11319.1]
GH146
  DZA53_09955 [QBA10825.1]
GH186
  DZA53_01280 [QBA09651.1]
GHnc
  DZA53_00485 [QBA09555.1]
  DZA53_04685 (MltG) [QBA10124.1]
  DZA53_21030 [QBA12373.1]
GT1
  DZA53_11940 (fragment) [QBA11118.1]
GT2
  DZA53_04565 [QBA10106.1]
  DZA53_22920 [QBA12628.1]
  DZA53_03495 [QBA09941.1]
  DZA53_17390 [QBA11851.1]
  DZA53_10910 [QBA10960.1]
  DZA53_22690 [QBA12594.1]
  DZA53_20820 (PgaC) [QBA12343.1]
  DZA53_21280 (MdoH) [QBA12410.1]
  DZA53_22130 [QBA12518.1]
GT2+GT2
  DZA53_04100 [QBA12917.1]
  DZA53_12750 [QBA11220.1]
GT2+GTnc
  DZA53_10515 [QBA10901.1]
GT4
  DZA53_17355 [QBA11846.1]
  DZA53_05535 [QBA10232.1]
  DZA53_09635 [QBA10785.1]
  DZA53_04910 [QBA10156.1]
  DZA53_04105 [QBA10037.1]
  DZA53_17360 [QBA11847.1]
GT5
  DZA53_00585 (GlgA) [QBA09569.1]
GT9
  DZA53_05835 [QBA10272.1]
GT19
  DZA53_11690 [QBA13038.1]
GT20
  DZA53_18055 (OtsA) [QBA11952.1]
GT25
  DZA53_21730 [QBA12463.1]
GT26
  DZA53_09660 [QBA13011.1]
GT28
  DZA53_20325 (MurG) [QBA12276.1]
GT30
  DZA53_04925 [QBA10159.1]
GT32
  DZA53_15225 [QBA11562.1]
GT41
  DZA53_19430 [QBA12150.1]
GT51
  DZA53_10520 (MrcB) [QBA10902.1]
  DZA53_06355 [QBA10343.1]
  DZA53_10905 [QBA10959.1]
GT70
  DZA53_09650 [QBA10788.1]
GT94
  DZA53_09640 [QBA10786.1]
GT119
  DZA53_20330 (FtsW) [QBA12277.1]
  DZA53_21085 (RodA) [QBA12379.1]
GT121
  DZA53_22135 [QBA12519.1]
  DZA53_04915 [QBA10157.1]
GTnc
  DZA53_20570 [QBA12316.1]
  DZA53_04525 [QBA10101.1]
PL1
  DZA53_04345 [QBA10073.1]
PL4
  DZA53_05970 [QBA10291.1]
CE4
  DZA53_02235 (PuuE) [QBA09781.1]
CE4+GH153
  DZA53_20815 (PgaB) [QBA12342.1]
CE8
  DZA53_15655 [QBA11614.1]
CE9
  DZA53_20830 (NagA) [QBA12345.1]
CE11
  DZA53_20295 [QBA12270.1]
CE12
  DZA53_23935 (fragment) [QBA12753.1]
CE20
  DZA53_01920 [QBA09738.1]
CBM48+GH13
  DZA53_00615 (GlgX) [QBA09575.1]
  DZA53_00595 (TreZ) [QBA09571.1]
  DZA53_01025 (GlgB) [QBA09621.1]
  DZA53_08760 (GlgX) [QBA10661.1]
  DZA53_00590 [QBA09570.1]
CBM50
  DZA53_17175 [QBA13132.1]
  DZA53_22160 [QBA12524.1]
  DZA53_21050 [QBA12375.1]